Pantothenate/CoA biosynthesis in Edaphobacter flagellatus HZ411

Genome GCF_025264665.1 (Acidobacteriota); 7 of 13 orthologous groups present.

- PanB, Ketopantoate hydroxymethyltransferase (COG0413; EC 2.1.2.11): KFE13_RS00800 (WP_260705232.1, 297 aa)
- PanE, Ketopantoate reductase (COG1893; EC 1.1.1.169): KFE13_RS10270 (WP_260703022.1, 315 aa)
- GadA, Aspartate 1-decarboxylase (COG0076; EC 4.1.1.11): KFE13_RS05430 (WP_260706149.1, 490 aa), KFE13_RS13930 (WP_260703711.1, 458 aa)
- PanC, Pantothenate synthetase (pantoate--beta-alanine ligase, AMP-forming) (COG0414; EC 6.3.2.1): KFE13_RS00795 (WP_260705231.1, 286 aa)
- CoaBC, Phosphopantothenoylcysteine synthetase (COG0452; EC 4.1.1.36;EC 6.3.2.5): KFE13_RS09955 (WP_260702961.1, 418 aa)
- CoaD, Phosphopantetheine adenylyltransferase (COG0669; EC 2.7.7.3): KFE13_RS14165 (WP_260703757.1, 166 aa)
- CoaE, Dephospho-CoA kinase (COG0237; EC 2.7.1.24): KFE13_RS11785 (WP_260703320.1, 231 aa)
Not found in this genome: PanD (COG0853), aPPS (COG1701), CoaA (COG1072), PanK (COG5146), PoK (COG1829), CAB4 (COG1019)
